One subsystem of EMBL GEMs Bacillus coahuilensis m4 4, a genome-scale metabolic model of Bacillus coahuilensis m4 4: 4 reactions and 1 gene.
The model file names no subsystems; reactions are grouped by the subsystem or pathway that their identifiers have in BiGG, VMH, KEGG or MetaCyc, so a group may be only a fragment of its pathway.

1. 3-hydroxyisobutyryl-CoA hydrolase, EC 3.1.2.4
   H2O + (S)-3-Hydroxyisobutyryl-CoA -> Coenzyme A + H+ + 3-Hydroxy-2-methylpropanoate  (cytosol)

2. Acyl CoA dehydrogenase  isobutyryl CoA, EC 1.3.99.2
   O2 + 2 Isobutyryl-CoA -> 2 H2O + 2 2-Methylprop-2-enoyl-CoA  (cytosol)
   Genes: WP_010175364.1

3. Isoleucine transaminase, EC 2.6.1.42
   2-Oxoglutarate + L-Isoleucine <-> (S)-3-Methyl-2-oxopentanoate + L-Glutamate  (cytosol)

4. Valine transaminase, EC 2.6.1.6
   2-Oxoglutarate + L-Valine <-> 3-Methyl-2-oxobutanoate + L-Glutamate  (cytosol)

Subsystem: Valine, leucine, and isoleucine metabolism